Fam3d
Organism: Rattus norvegicus

Receptors in cell-cell communication lists:
Fpr1: listed by ConnectomeDB2025; inferred from the human pair; PMID 29853563
Fpr2: listed by ConnectomeDB2025; inferred from the human pair; PMID 29853563